Organism: Jeotgalicoccus saudimassiliensis 13MG44, genome GCF_000756715.1 (Bacilli); 3 of 10 orthologous groups of one pathway present.

- AcoB, Pyruvate/2-oxoglutarate/acetoin dehydrogenase complex, dehydrogenase (E1) component, beta subunit (COG0022; EC 1.2.4.1): RZ44_RS01945 (WP_035807890.1, 325 aa), RZ44_RS03970 (WP_035808725.1, 327 aa)
- AceF, Pyruvate/2-oxoglutarate dehydrogenase complex, dihydrolipoamide acyltransferase (E2) component (COG0508; EC 2.3.1.12): RZ44_RS01950 (WP_035807892.1, 436 aa), RZ44_RS03975 (WP_035808726.1, 415 aa), RZ44_RS04370 (WP_035808892.1, 412 aa)
- AcoA, TPP-dependent pyruvate or acetoin dehydrogenase subunit alpha (COG1071; EC 1.2.4.1): RZ44_RS01940 (WP_035807888.1, 368 aa), RZ44_RS03965 (WP_035808723.1, 331 aa)
Not found in this genome: PorA (COG0674), PorB (COG1013), PorG (COG1014), PorD (COG1144), PflD (COG1882), AceE (COG2609), PDC1 (COG3961)

Pathway or system: Pyruvate oxidation.
